Coenzyme A biosynthesis in Ruegeria intermedia

Class: Cofactor biosynthesis. Proteins placed by automatic annotation (unreviewed entries).

Sub-pathway: CoA from (R)-pantothenate
Step 1 of 5: pantothenate kinase (EC 2.7.1.33). Genes: coaX (SAMN05444279_12323, A0A1M5A339)
  (R)-pantothenate + ATP = (R)-4'-phosphopantothenate + ADP + H(+) [RHEA:16373]
Step 3 of 5: phosphopantothenoylcysteine decarboxylase (EC 4.1.1.36); phosphopantothenate--cysteine ligase (CTP) (EC 6.3.2.5). Genes: coaBC (SAMN05444279_1288, A0A1M5ASE8)
  N-[(R)-4-phosphopantothenoyl]-L-cysteine + H(+) = (R)-4'-phosphopantetheine + CO2 [RHEA:16793]
  (R)-4'-phosphopantothenate + L-cysteine + CTP = N-[(R)-4-phosphopantothenoyl]-L-cysteine + CMP + diphosphate + H(+) [RHEA:19397]
Step 4 of 5: pantetheine-phosphate adenylyltransferase (EC 2.7.7.3). Genes: coaD (SAMN05444279_10695, A0A1M4VJH2)
  (R)-4'-phosphopantetheine + ATP + H(+) = 3'-dephospho-CoA + diphosphate [RHEA:19801]
Step 5 of 5: dephospho-CoA kinase (EC 2.7.1.24). Genes: coaE (SAMN05444279_101102, A0A1M4SGE8)
  3'-dephospho-CoA + ATP = ADP + CoA + H(+) [RHEA:18245]
